A KEGG organism pathway
Organism: Anomalospiza imberbis (cuckoo-finch) (Eukaryotes > Animals > Birds > Passeriformes)
The steps and any description are KEGG's general ones. This genome's genes are matched to them by orthology.
Only part of this genome's gene assignments is listed here.

Interactions and regulation (reference wiring, genes placed by orthology):
  137473125 [TLR1] binds TLR2.
  TLR2 activates the complex of MYD88 + TOLLIP + TIRAP.
  PIK3CD group (PIK3CD, PIK3CA, PIK3CB, PIK3R2, PIK3R1, PIK3R3) indirectly activates AKT3/AKT1.
  AKT3/AKT1 indirectly activates NFKB1/RELA.
  NFKB1/RELA induces expression of 137463233 [IL1B], IL6, IL12B/137473245 [IL12B], 137472782 [IL8] and 137485533 [CCL5].
  MYD88 activates FADD and IRAK4.
  IRAK4 activates TRAF6.
  TRAF6 activates MAP3K7 and 137473540 [IRF5].
  MAP3K7 activates IKBKB, MAP2K3/MAP2K6 and MAP2K4/MAP2K7/137465805 [MAP2K7] by phosphorylation.
  IKBKB phosphorylates NFKBIA.
  NFKBIA inhibits NFKB1/RELA.
  MAP2K4/MAP2K7/137465805 [MAP2K7] phosphorylates MAPK10/MAPK8/MAPK9.
  MAPK10/MAPK8/MAPK9 phosphorylates FOS/JUN.
  FOS/JUN induces expression of 137463233 [IL1B], IL6, IL12B/137473245 [IL12B], 137472782 [IL8] and 137485533 [CCL5].
  MAP2K3/MAP2K6 phosphorylates MAPK13 group (MAPK13, MAPK14, MAPK12, MAPK11).
  MAPK13 group activates FOS/JUN.
  137473540 [IRF5] induces expression of 137463233 [IL1B], IL6, IL12B/137473245 [IL12B], 137472782 [IL8] and 137485533 [CCL5].
  The complex of MYD88 + TIRAP activates TRAF6.
  TAB1 binds TAB2 and MAP3K7.
  The complex of IKBKB + CHUK + IKBKG activates NFKB1.
  MAP2K1/MAP2K2 phosphorylates MAPK1.
  MAPK1 activates FOS/JUN.
  TLR3 activates TICAM1.
  TICAM1 activates TRAF3 and TRAF6.
  TRAF6 activates MAP3K7.
  TRAF3 activates TBK1.
  IRAK4 binds TRAF6.
  IFNAR2 activates JAK1.
  JAK1 activates STAT1.

Genes:
  PIK3CD (137461767): phosphatidylinositol-4,5-bisphosphate 3-kinase catalytic subunit alpha/beta/delta [K00922; EC 2.7.1.153]
  PIK3CA (137479776): phosphatidylinositol-4,5-bisphosphate 3-kinase catalytic subunit alpha/beta/delta [K00922; EC 2.7.1.153]
  PIK3CB (137480242): phosphatidylinositol-4,5-bisphosphate 3-kinase catalytic subunit alpha/beta/delta [K00922; EC 2.7.1.153]
  CTSK (137463644): cathepsin K [K01371; EC 3.4.22.38]
  FADD (137476147): FAS-associated death domain protein [K02373]
  NFKB1 (137472414): nuclear factor NF-kappa-B p105 subunit [K02580]
  PIK3R2 (137463108): phosphoinositide-3-kinase regulatory subunit alpha/beta/delta [K02649]
  PIK3R1 (137464681): phosphoinositide-3-kinase regulatory subunit alpha/beta/delta [K02649]
  PIK3R3 (137478635): phosphoinositide-3-kinase regulatory subunit alpha/beta/delta [K02649]
  CD40 (137484084): tumor necrosis factor receptor superfamily member 5 [K03160]
  TRAF3 (137475249): TNF receptor-associated factor 3 [K03174]
  TRAF6 (137475901): TNF receptor-associated factor 6 [K03175; EC 2.3.2.27]
  MAP2K1 (137481677): mitogen-activated protein kinase kinase 1 [K04368; EC 2.7.12.2]
  MAP2K2 (137463218): mitogen-activated protein kinase kinase 2 [K04369; EC 2.7.12.2]
  MAPK1 (137484742): mitogen-activated protein kinase 1/3 [K04371; EC 2.7.11.24]
  FOS (137475477): proto-oncogene protein c-fos [K04379]
  TAB1 (137474579): TAK1-binding protein 1 [K04403]
  TAB2 (137470994): TAK1-binding protein 2 [K04404]
  MAP3K7 (137470566): mitogen-activated protein kinase kinase kinase 7 [K04427; EC 2.7.11.25]
  MAP2K4 (137485066): mitogen-activated protein kinase kinase 4 [K04430; EC 2.7.12.2]
  MAP2K7 (137465669): mitogen-activated protein kinase kinase 7 [K04431; EC 2.7.12.2]
  137465805: mitogen-activated protein kinase kinase 7 [K04431; EC 2.7.12.2]
  MAP2K3 (137483803): mitogen-activated protein kinase kinase 3 [K04432; EC 2.7.12.2]
  MAP2K6 (137485459): mitogen-activated protein kinase kinase 6 [K04433; EC 2.7.12.2]
  MAPK10 (137472527): mitogen-activated protein kinase 8/9/10 (c-Jun N-terminal kinase) [K04440; EC 2.7.11.24]
  MAPK8 (137478050): mitogen-activated protein kinase 8/9/10 (c-Jun N-terminal kinase) [K04440; EC 2.7.11.24]
  MAPK9 (137483061): mitogen-activated protein kinase 8/9/10 (c-Jun N-terminal kinase) [K04440; EC 2.7.11.24]
  MAPK13 (137462651): p38 MAP kinase [K04441; EC 2.7.11.24]
  MAPK14 (137462653): p38 MAP kinase [K04441; EC 2.7.11.24]
  MAPK12 (137473812): p38 MAP kinase [K04441; EC 2.7.11.24]
  MAPK11 (137473814): p38 MAP kinase [K04441; EC 2.7.11.24]
  JUN (137478810): transcription factor AP-1 [K04448]
  AKT3 (137471252): RAC serine/threonine-protein kinase [K04456; EC 2.7.11.1]
  AKT1 (137475210): RAC serine/threonine-protein kinase [K04456; EC 2.7.11.1]
  CHUK (137477781): inhibitor of nuclear factor kappa-B kinase subunit alpha [K04467; EC 2.7.11.10]
  137463233: interleukin 1 beta [K04519]
  MYD88 (137464191): myeloid differentiation primary response protein MyD88 [K04729]
  IRAK4 (137473917): interleukin-1 receptor-associated kinase 4 [K04733; EC 2.7.11.1]
  NFKBIA (137475537): NF-kappa-B inhibitor alpha [K04734]
  RELA (137467128): transcription factor p65 [K04735]
  IFNAR2 (137468103): interferon receptor 2 [K05131]
  137473125: toll-like receptor 1 [K05398]
  LY96 (137472083): lymphocyte antigen 96 [K05400]
  TLR3 (137472135): toll-like receptor 3 [K05401]
  TOLLIP (137475975): toll-interacting protein [K05402]
  TIRAP (137462168): toll-interleukin 1 receptor (TIR) domain-containing adaptor protein [K05403]
  IL6 (137484853): interleukin 6 [K05405]
  TBK1 (137473962): TANK-binding kinase 1 [K05410; EC 2.7.11.10]
  CD86 (137469283): CD86 antigen [K05413]
  137473245: interleukin 12B [K05425]
  IL12B (137482836): interleukin 12B [K05425]
  TICAM1 (137463124): toll-like receptor adapter molecule 1 [K05842]
  SPP1 (137472719): secreted phosphoprotein 1 [K06250]
  IKBKB (137463396): inhibitor of nuclear factor kappa-B kinase subunit beta [K07209; EC 2.7.11.10]
  IKBKG (137466514): inhibitor of nuclear factor kappa-B kinase subunit gamma [K07210]
  137473540: interferon regulatory factor 5 [K09446]
  137472782: interleukin-8 isoform X1 [K10030]
  TLR2 (137472279): toll-like receptor 2 [K10159]
  JAK1 (137478887): Janus kinase 1 [K11217; EC 2.7.10.2]
  STAT1 (137477379): signal transducer and activator of transcription 1 [K11220]
  137485533: C-C motif chemokine 5 [K12499]

This pathway is Toll-like receptor signaling pathway - Anomalospiza imberbis (cuckoo-finch).
KEGG pathway aib04620
Class: Organismal Systems > Immune system

Specific families of pattern recognition receptors are responsible for detecting microbial pathogens and generating innate immune responses. Toll-like receptors (TLRs) are membrane-bound receptors identified as homologs of Toll in Drosophila. Mammalian TLRs are expressed on innate immune cells, such as macrophages and dendritic cells, and respond to the membrane components of Gram-positive or Gram-negative bacteria. Pathogen recognition by TLRs provokes rapid activation of innate immunity by inducing production of proinflammatory cytokines and upregulation of costimulatory molecules. TLR signaling pathways are separated into two groups: a MyD88-dependent pathway that leads to the production of proinflammatory cytokines with quick activation of NF-{kappa}B and MAPK, and a MyD88-independent pathway associated with the induction of IFN-beta and IFN-inducible genes, and maturation of dendritic cells with slow activation of NF-{kappa}B and MAPK.
